A KEGG organism pathway
Organism: Trichoplax adhaerens (placozoan) (Eukaryotes > Animals > other Eumetazoa > Placozoans)
The steps and any description are KEGG's general ones. This genome's genes are matched to them by orthology.

## Genes
TRIADDRAFT_60291: hypothetical protein [K05701]
TRIADDRAFT_60245: hypothetical protein [K06237]
TRIADDRAFT_19695: hypothetical protein [K10249; EC 2.3.1.199]
TRIADDRAFT_24481: hypothetical protein [K10249; EC 2.3.1.199]
TRIADDRAFT_21641: hypothetical protein [K08745; EC 6.2.1.-]
TRIADDRAFT_30228: hypothetical protein [K00654; EC 2.3.1.50]
TRIADDRAFT_52550: hypothetical protein [K04708; EC 1.1.1.102]
TRIADDRAFT_37541: expressed hypothetical protein [K13699; EC 2.3.1.51]
TRIADDRAFT_58861: hypothetical protein [K00720; EC 2.4.1.80]
TRIADDRAFT_30313: hypothetical protein [K08726; EC 3.3.2.10, 3.1.3.76]
TRIADDRAFT_59995: hypothetical protein [K08726; EC 3.3.2.10, 3.1.3.76]
TRIADDRAFT_60010: hypothetical protein [K08726; EC 3.3.2.10, 3.1.3.76]
TRIADDRAFT_60079: hypothetical protein [K08726; EC 3.3.2.10, 3.1.3.76]
TRIADDRAFT_64238: expressed hypothetical protein [K08726; EC 3.3.2.10, 3.1.3.76]
TRIADDRAFT_22822: hypothetical protein [K01201; EC 3.2.1.45]
TRIADDRAFT_54543: hypothetical protein [K17108; EC 3.2.1.45]
TRIADDRAFT_63380: phosphatase 2A [K04382; EC 3.1.3.16]
TRIADDRAFT_35913: expressed hypothetical protein [K03456]
TRIADDRAFT_50614: hypothetical protein [K04354]
TRIADDRAFT_29944: hypothetical protein [K11583]
TRIADDRAFT_34165: hypothetical protein [K11583]
TRIADDRAFT_57146: hypothetical protein [K11583]
TRIADDRAFT_27264: hypothetical protein [K11584]
TRIADDRAFT_57312: hypothetical protein [K11584]
TRIADDRAFT_20559: hypothetical protein [K08664; EC 3.4.21.-]
TRIADDRAFT_28626: hypothetical protein [K01372; EC 3.4.22.40]
TRIADDRAFT_22772: hypothetical protein [K01745; EC 4.3.1.3]

The pathway described above: Cornified envelope formation - Trichoplax adhaerens (placozoan)
KEGG pathway tad04382
Class: Organismal Systems > Development and regeneration
